Methionine and cysteine metabolism in Eggerthella lenta AB8n2
Subsystem of AGORA2 Eggerthella lenta AB8n2, a genome-scale metabolic model of Eggerthella lenta AB8n2, version 2.01. It holds 14 reactions and 26 genes.

1. Adenosylhomocysteinase (AHC), EC 3.3.1.1
   S-Adenosyl-L-homocysteine + H2O <-> Adenosine + L-homocysteine  (cytosol)
   Genes: Eggerthella_lenta_AB8n2.CDS.35_CDS or Eggerthella_lenta_AB8n2.CDS.1611 or Eggerthella_lenta_AB8n2.CDS.1611_CDS or Eggerthella_lenta_AB8n2.CDS.35

2. O-Acetyl-L-homoserine acetate-lyase (AHSERL3), EC 2.5.1.49
   O-Acetyl-L-homoserine + Reduced thioredoxin + thiosulfate(2-) <-> Acetate + H+ + L-homocysteine + Sulfite + Oxidized thioredoxin  (cytosol)
   Genes: Eggerthella_lenta_AB8n2.CDS.2348 or Eggerthella_lenta_AB8n2.CDS.2348_CDS

3. cysteine synthase (Thiosulfate) (CYSS3r), EC 2.5.1.47
   O-Acetyl-L-serine + Reduced thioredoxin + thiosulfate(2-) <-> Acetate + L-cysteine + H+ + Sulfite + Oxidized thioredoxin  (cytosol)
   Genes: Eggerthella_lenta_AB8n2.CDS.1483_CDS or Eggerthella_lenta_AB8n2.CDS.1483

4. 3-sulfolactate bisulfite-lyase (SLBSL)
   3-Sulfolactate <-> H+ + Pyruvate + Sulfite  (cytosol)
   Genes: Eggerthella_lenta_AB8n2.CDS.967_CDS or Eggerthella_lenta_AB8n2.CDS.967

5. homoserine O-trans-acetylase (HSERTA), EC 2.3.1.31
   Acetyl-CoA + L-homoserine <-> O-Acetyl-L-homoserine + CoA  (cytosol)
   Genes: Eggerthella_lenta_AB8n2.CDS.1796_CDS or Eggerthella_lenta_AB8n2.CDS.2213_CDS or Eggerthella_lenta_AB8n2.CDS.1796 or Eggerthella_lenta_AB8n2.CDS.2213

6. O-acetylhomoserine (thiol)-lyase (AHSERL2), EC 2.5.1.49
   O-Acetyl-L-homoserine + Hydrogen sulfide -> Acetate + H+ + L-homocysteine  (cytosol)
   Genes: Eggerthella_lenta_AB8n2.CDS.2348_CDS or Eggerthella_lenta_AB8n2.CDS.2348

7. homoserine O-succinyltransferase (HSST), EC 2.3.1.46
   L-homoserine + Succinyl-CoA -> CoA + O-Succinyl-L-homoserine  (cytosol)
   Genes: Eggerthella_lenta_AB8n2.CDS.2350 or Eggerthella_lenta_AB8n2.CDS.2350_CDS

8. O-succinylhomoserine lyase (H2S), irreversible (SHSL2), EC 4.2.99.9
   Hydrogen sulfide + O-Succinyl-L-homoserine -> H+ + L-homocysteine + Succinate  (cytosol)
   Genes: Eggerthella_lenta_AB8n2.CDS.2348_CDS or Eggerthella_lenta_AB8n2.CDS.2348

9. 3-Mercaptolactate:NAD+ Oxidoreductase (MCLOR), EC 1.1.1.27
   3-Mercaptolactate + NAD+ <-> H+ + 3-mercaptopyruvate + NADH  (cytosol)
   Genes: Eggerthella_lenta_AB8n2.CDS.1456 or Eggerthella_lenta_AB8n2.CDS.1456_CDS

10. Methionine Adenosyltransferase (METAT), EC 2.5.1.6
   ATP + H2O + L-methionine -> S-Adenosyl-L-methionine + phosphate + Diphosphate  (cytosol)
   Genes: Eggerthella_lenta_AB8n2.CDS.148 or Eggerthella_lenta_AB8n2.CDS.148_CDS

11. S-adenosyl-L-methionine:S-adenosyl-L-methionine 3-amino-3-carboxypropyltransferase (AMTH3A3CPT)
   3 S-Adenosyl-L-methionine <-> 3 5-Methylthioadenosine + 4 H+ + Nicotianamine  (cytosol)
   Genes: Eggerthella_lenta_AB8n2.CDS.1483_CDS or Eggerthella_lenta_AB8n2.CDS.1483

12. Serine acetyltransferase (EC 2.3.1.30) (SERATi)
   Acetyl-CoA + L-serine -> O-Acetyl-L-serine + CoA  (cytosol)
   Genes: Eggerthella_lenta_AB8n2.CDS.990 or Eggerthella_lenta_AB8n2.CDS.990_CDS or Eggerthella_lenta_AB8n2.CDS.2763 or Eggerthella_lenta_AB8n2.CDS.2763_CDS

13. cysteine synthase (CYSS), EC 2.5.1.47
   O-Acetyl-L-serine + Hydrogen sulfide -> Acetate + L-cysteine + H+  (cytosol)
   Genes: Eggerthella_lenta_AB8n2.CDS.1483 or Eggerthella_lenta_AB8n2.CDS.1483_CDS

14. L-Serine Ammonia-Lyase Ec:4.3.1.17 (r0060)
   L-serine -> Ammonium + Pyruvate  (cytosol)
   Genes: (Eggerthella_lenta_AB8n2.CDS.1399 or Eggerthella_lenta_AB8n2.CDS.1399_CDS) and unknown gene

Genes: Eggerthella_lenta_AB8n2.CDS.35_CDS, Eggerthella_lenta_AB8n2.CDS.1611, Eggerthella_lenta_AB8n2.CDS.1611_CDS, Eggerthella_lenta_AB8n2.CDS.35, Eggerthella_lenta_AB8n2.CDS.2348_CDS, Eggerthella_lenta_AB8n2.CDS.2348, Eggerthella_lenta_AB8n2.CDS.1483_CDS, Eggerthella_lenta_AB8n2.CDS.1483, Eggerthella_lenta_AB8n2.CDS.1796_CDS, Eggerthella_lenta_AB8n2.CDS.2213_CDS, Eggerthella_lenta_AB8n2.CDS.1796, Eggerthella_lenta_AB8n2.CDS.2213, Eggerthella_lenta_AB8n2.CDS.2350, Eggerthella_lenta_AB8n2.CDS.2350_CDS, Eggerthella_lenta_AB8n2.CDS.1456, Eggerthella_lenta_AB8n2.CDS.1456_CDS, Eggerthella_lenta_AB8n2.CDS.148, Eggerthella_lenta_AB8n2.CDS.148_CDS, Eggerthella_lenta_AB8n2.CDS.990, Eggerthella_lenta_AB8n2.CDS.990_CDS, Eggerthella_lenta_AB8n2.CDS.2763, Eggerthella_lenta_AB8n2.CDS.2763_CDS, Eggerthella_lenta_AB8n2.CDS.967_CDS, Eggerthella_lenta_AB8n2.CDS.967, Eggerthella_lenta_AB8n2.CDS.1399, Eggerthella_lenta_AB8n2.CDS.1399_CDS